D-alanine biosynthesis in Terracoccus luteus

Class: Amino-acid biosynthesis. Proteins placed by automatic annotation (unreviewed entries).

Sub-pathway: D-alanine from L-alanine
Step 1 of 1: alanine racemase (EC 5.1.1.1). Genes: DFJ68_1817 (A0A495Y0T8)
  L-alanine = D-alanine [RHEA:20249]
